# Valine, leucine and isoleucine degradation - Corynebacterium rouxii
KEGG pathway crf00280
Organism: Corynebacterium rouxii (Prokaryotes > Bacteria > Actinomycetota > Corynebacterium)
Genes are placed on KEGG's reference pathway by orthology. The organism may not use every step.
Only part of this genome's gene assignments is listed here.
Class: Metabolism > Amino acid metabolism

[Propanoyl-CoA metabolism, propanoyl-CoA => succinyl-CoA (module M00741, partly present)]
(1) Propanoyl-CoA => (S)-Methylmalonyl-CoA. ATP + Propanoyl-CoA + HCO3- <=> ADP + Orthophosphate + (S)-Methylmalonyl-CoA (R01859, EC 6.4.1.3). Catalysed by acetyl-CoA/propionyl-CoA/long-chain acyl-CoA carboxylase, biotin carboxylase, biotin carboxyl carrier protein: FRC0190_00657; propionyl-CoA/long-chain acyl-CoA carboxylase carboxyl transferase subunit: FRC0190_00667, FRC0190_00670.
(2) (S)-Methylmalonyl-CoA <=> (R)-Methylmalonyl-CoA. (R)-Methylmalonyl-CoA <=> (S)-Methylmalonyl-CoA (R02765, EC 5.1.99.1). Catalysed by methylmalonyl-CoA/ethylmalonyl-CoA epimerase: FRC0190_01019.
(3) (R)-Methylmalonyl-CoA <=> Succinyl-CoA (R00833, EC 5.4.99.2). Catalysed by methylmalonyl-CoA mutase: FRC0190_01246, FRC0190_01247.

[Further reactions]
* L-Leucine <=> 4-Methyl-2-oxopentanoate. L-Leucine + 2-Oxoglutarate <=> 4-Methyl-2-oxopentanoate + L-Glutamate (R01090, EC 2.6.1.42). Catalysed by branched-chain amino acid aminotransferase: FRC0190_01660.
* Enzyme N6-(dihydrolipoyl)lysine => Enzyme N6-(lipoyl)lysine. Enzyme N6-(dihydrolipoyl)lysine + NAD+ <=> Enzyme N6-(lipoyl)lysine + NADH + H+ (R07618, EC 1.8.1.4). Catalysed by dihydrolipoyl dehydrogenase: FRC0190_00365.
* L-Valine <=> 3-Methyl-2-oxobutanoic acid. L-Valine + 2-Oxoglutarate <=> 3-Methyl-2-oxobutanoic acid + L-Glutamate (R01214, EC 2.6.1.42). Catalysed by branched-chain amino acid aminotransferase: FRC0190_01660.
* L-Isoleucine <=> (S)-3-Methyl-2-oxopentanoic acid. L-Isoleucine + 2-Oxoglutarate <=> (S)-3-Methyl-2-oxopentanoic acid + L-Glutamate (R02199, EC 2.6.1.42). Catalysed by branched-chain amino acid aminotransferase: FRC0190_01660.
